Organism: Ilyobacter polytropus DSM 2926, genome GCF_000165505.1 (Fusobacteriota); 3 of 15 orthologous groups of one pathway present.

- NuoI, Formate hydrogenlyase subunit 6/NADH:ubiquinone oxidoreductase 23 kD subunit (chain I) (COG1143; EC 7.1.1.2): ILYOP_RS00120 (WP_013386485.1, 334 aa), ILYOP_RS02435 (WP_013386925.1, 529 aa), ILYOP_RS02815 (WP_013387001.1, 1186 aa), ILYOP_RS03225 (WP_013387084.1, 595 aa), ILYOP_RS03540 (WP_041920999.1, 600 aa), ILYOP_RS04955 (WP_013387427.1, 273 aa)
- NuoF, NADH:ubiquinone oxidoreductase, NADH-binding 51 kD subunit (chain F) (COG1894; EC 7.1.1.2): ILYOP_RS03225 (WP_013387084.1, 595 aa), ILYOP_RS03315 (WP_013387102.1, 643 aa), ILYOP_RS03540 (WP_041920999.1, 600 aa), ILYOP_RS06145 (WP_013387668.1, 565 aa)
- NuoE, NADH:ubiquinone oxidoreductase 24 kD subunit (chain E) (COG1905; EC 7.1.1.2): ILYOP_RS01830 (WP_013386805.1, 154 aa), ILYOP_RS03215 (WP_013387082.1, 162 aa), ILYOP_RS03545 (WP_013387148.1, 159 aa), ILYOP_RS06130 (WP_083789103.1, 91 aa), ILYOP_RS06145 (WP_013387668.1, 565 aa)
Not found in this genome: NuoB (COG0377), NuoD (COG0649), NuoK (COG0713), NuoA (COG0838), NuoJ (COG0839), NuoC (COG0852), NuoH (COG1005), NuoN (COG1007), NuoM (COG1008), NuoL (COG1009), NuoG (COG1034), NDUFA12 (COG3761)

Pathway or system: NADH dehydrogenase.
